Hypericibacter adhaerens R5959
==============================

Carbohydrate-active enzymes of this genome, by CAZy family (locus or protein name [GenBank protein]).
Taxonomy ID: 2602016
Lineage: cellular organisms; Bacteria; Pseudomonadati; Pseudomonadota; Alphaproteobacteria; Rhodospirillales; Dongiaceae; Hypericibacter
Glycoside Hydrolases (GH) in 17 proteins; GlycosylTransferases (GT) in 69 proteins; Polysaccharide Lyases (PL) in 1 proteins; Carbohydrate Esterases (CE) in 1 proteins; Carbohydrate-Binding Modules (CBM) in 2 proteins

GH3 (1): FRZ61_20440 [QEX22115.1]
GH10 (1): FRZ61_03400 (XynA) [QEX20423.1]
GH15 (1): FRZ61_44850 [QEX24544.1]
GH17 (1): FRZ61_34170 (NdvC) [QEX23479.1]
GH17+GT2 (1): FRZ61_34160 (NdvB) [QEX23478.1]
GH23 (4): FRZ61_32450 [QEX23309.1]; FRZ61_08190 [QEX20899.1]; FRZ61_27100 [QEX22778.1]; FRZ61_41860 [QEX24245.1]
GH24 (1): FRZ61_37020 [QEX23763.1]
GH102 (1): FRZ61_50350 [QEX25089.1]
GH103 (1): FRZ61_21730 [QEX22243.1]
GH154 (1): FRZ61_22730 [QEX22343.1]
GH176 (1): FRZ61_31850 [QEX23249.1]
GHnc (1): FRZ61_40570 [QEX24116.1]
GT1 (4): FRZ61_05520 [QEX20634.1]; FRZ61_47840 [QEX24842.1]; FRZ61_50920 (RedA) [QEX25146.1]; FRZ61_50960 [QEX25150.1]
GT2 (14): FRZ61_37200 [QEX23781.1]; FRZ61_29310 (fragment) [QEX22997.1]; FRZ61_42410 [QEX24300.1]; FRZ61_10980 [QEX21176.1]; FRZ61_12050 [QEX21281.1]; FRZ61_31330 [QEX23198.1]; FRZ61_12060 [QEX21282.1]; FRZ61_42160 [QEX24275.1]; FRZ61_20210 [QEX22092.1]; FRZ61_26340 [QEX22702.1]; FRZ61_52020 [QEX25255.1]; FRZ61_04370 [QEX20520.1]; FRZ61_03430 [QEX20426.1]; FRZ61_27220 [QEX22790.1]
GT2+GT4 (1): FRZ61_13650 [QEX21440.1]
GT2+GT4+GT4 (1): FRZ61_51990 [QEX25252.1]
GT4 (15): FRZ61_50950 (RedB) [QEX25149.1]; FRZ61_03390 [QEX20422.1]; FRZ61_11000 [QEX21178.1]; FRZ61_07490 [QEX20829.1]; FRZ61_50940 [QEX25148.1]; FRZ61_15050 [QEX21576.1]; FRZ61_24670 [QEX22535.1]; FRZ61_31860 [QEX23250.1]; FRZ61_15130 [QEX21584.1]; FRZ61_34270 [QEX23489.1]; FRZ61_07510 (GtrA) [QEX20831.1]; FRZ61_21280 [QEX22198.1]; FRZ61_20230 (LpcC) [QEX22094.1]; FRZ61_07520 [QEX20832.1]; FRZ61_02370 [QEX20320.1]
GT4+GT2 (1): FRZ61_13710 [QEX21446.1]
GT7 (1): FRZ61_38560 [QEX23917.1]
GT19 (1): FRZ61_22590 [QEX22329.1]
GT20 (1): FRZ61_44860 [QEX24545.1]
GT28 (1): FRZ61_11450 (MurG) [QEX21223.1]
GT30 (1): FRZ61_07460 [QEX20826.1]
GT41 (13): FRZ61_00180 [QEX20104.1]; FRZ61_11600 [QEX21237.1]; FRZ61_11580 [QEX21236.1]; FRZ61_40390 [QEX24098.1]; FRZ61_22510 [QEX22321.1]; FRZ61_19200 [QEX21991.1]; FRZ61_11610 [QEX21238.1]; FRZ61_22520 [QEX22322.1]; FRZ61_26760 [QEX22744.1]; FRZ61_15200 [QEX21591.1]; FRZ61_19210 [QEX21992.1]; FRZ61_50700 [QEX25124.1]; FRZ61_34880 [QEX23550.1]
GT41+GT41 (1): FRZ61_40400 [QEX24099.1]
GT51 (4): FRZ61_14440 [QEX21515.1]; FRZ61_00200 [QEX20106.1]; FRZ61_23420 [QEX22412.1]; FRZ61_00490 (MtgA) [QEX20135.1]
GT84+GH189+GH94 (1): FRZ61_32040 [QEX23268.1]
GT119 (2): FRZ61_12280 [QEX21303.1]; FRZ61_11460 [QEX21224.1]
GTnc (3): FRZ61_38570 [QEX23918.1]; FRZ61_03450 [QEX20428.1]; FRZ61_13660 [QEX21441.1]
PL12 (1): FRZ61_03370 [QEX20420.1]
CE11 (1): FRZ61_11380 (fragment) [QEX21216.1]
CBM50 (1): FRZ61_34240 [QEX23486.1]
CBM50+CBM50 (1): FRZ61_20540 [QEX22125.1]